Path2Models BMID000000141043: One carbon pool by folate
Organism: Pantoea vagans (strain C9-1)
26 reactions and 18 genes.
The model assigns no subsystems; reactions are grouped by the KEGG pathway of their KEGG reaction, so a group may be only a fragment of its pathway. Arrows are two-way because the pipeline did not curate directions.

- (6R)-5,10-methylenetetrahydrofolate + dUMP ⇌ dTMP + dihydrofolate(2-) in the intracellular. 5,10-Methylenetetrahydrofolate:dUMP C-methyltransferase (EC 2.1.1.45), encoded by Pvag_2500. KEGG R02101.
- H(+) + NADH(2-) + dihydrofolate(2-) ⇌ (6S)-5,6,7,8-tetrahydrofolate + NAD(+) in the intracellular. 5,6,7,8-tetrahydrofolate:NAD+ oxidoreductase (EC 1.5.1.3), encoded by Pvag_0087. KEGG R00936.
- H(+) + NADH(2-) + folate ⇌ dihydrofolate(2-) + NAD(+) in the intracellular. dihydrofolate:NAD+ oxidoreductase (EC 1.5.1.3), encoded by Pvag_0087. KEGG R02235.
- H(+) + dihydrofolate(2-) + NADPH ⇌ NADP(+) + (6S)-5,6,7,8-tetrahydrofolate in the intracellular. 5,6,7,8-tetrahydrofolate:NADP+ oxidoreductase (EC 1.5.1.3), encoded by Pvag_0087. KEGG R00939.
- H(+) + NADPH + folate ⇌ dihydrofolate(2-) + NADP(+) in the intracellular. dihydrofolate:NADP+ oxidoreductase (EC 1.5.1.3), encoded by Pvag_0087. KEGG R02236.
- H(+) + (6R)-5,10-methylenetetrahydrofolate + NADPH ⇌ 5-methyltetrahydrofolate(2-) + NADP(+) in the intracellular. 5-methyltetrahydrofolate:NADP+ oxidoreductase (EC 1.5.1.20, 1.7.99.5), encoded by Pvag_3137. KEGG R01224.
- L-methionine zwitterion + (6S)-5,6,7,8-tetrahydrofolate ⇌ homocysteine zwitterion + 5-methyltetrahydrofolate(2-) in the intracellular. 5-Methyltetrahydrofolate:L-homocysteine S-methyltransferase (EC 2.1.1.13, 2.1.1.14), encoded by Pvag_3492 or Pvag_0339 or Pvag_2353 or Pvag_3425 or Pvag_pPag30149. KEGG R00946.
- H(+) + NADH(2-) + (6R)-5,10-methylenetetrahydrofolate ⇌ 5-methyltetrahydrofolate(2-) + NAD(+) in the intracellular. 5-methyltetrahydrofolate:NAD+ oxidoreductase (EC 1.5.1.20), encoded by Pvag_3137. KEGG R07168.
- 2 H(+) + 2 reduced ferredoxin + (6R)-5,10-methylenetetrahydrofolate ⇌ 2 oxidized ferredoxin + 5-methyltetrahydrofolate(2-) in the intracellular. 5-methyltetrahydrofolate:ferredoxin oxidoreductase (EC 1.5.7.1), encoded by Pvag_3137. KEGG R01217.
- 2 H(+) + 2 NADH(2-) + folate ⇌ (6S)-5,6,7,8-tetrahydrofolate + 2 NAD(+) in the intracellular. 5,6,7,8-tetrahydrofolate:NAD+ oxidoreductase (EC 1.5.1.3), encoded by Pvag_0087. KEGG R00937.
- (6R)-5,10-methylenetetrahydrofolate + NAD(+) ⇌ NADH(2-) + (6R)-5,10-methenyltetrahydrofolate in the intracellular. 5,10-methylenetetrahydrofolate:NAD+ oxidoreductase (EC 1.5.1.15, 1.5.1.5), encoded by Pvag_0441. KEGG R01218.
- H2O + N(1)-(5-phospho-D-ribosyl)glycinamide(1-) + (6R)-5,10-methenyltetrahydrofolate ⇌ 2 H(+) + N(2)-formyl-N(1)-(5-phospho-D-ribosyl)glycinamide(2-) + (6S)-5,6,7,8-tetrahydrofolate in the intracellular. R04326 (EC 2.1.2.2), encoded by Pvag_1653 or Pvag_2254. KEGG R04326.
- H(+) + N(2)-formyl-N(1)-(5-phospho-D-ribosyl)glycinamide(2-) + (6S)-5,6,7,8-tetrahydrofolate ⇌ 10-formyltetrahydrofolate(2-) + N(1)-(5-phospho-D-ribosyl)glycinamide(1-) in the intracellular. 10-Formyltetrahydrofolate:5'-phosphoribosylglycinamide formyltransferase (EC 2.1.2.2), encoded by Pvag_1653 or Pvag_2254 or Pvag_3482. KEGG R04325.
- 10-formyltetrahydrofolate(2-) + 5-amino-1-(5-phospho-D-ribosyl)imidazole-4-carboxamide(2-) ⇌ 5-formamido-1-(5-phospho-D-ribosyl)imidazole-4-carboxamide(2-) + (6S)-5,6,7,8-tetrahydrofolate in the intracellular. 10-Formyltetrahydrofolate:5'-phosphoribosyl-5-amino-4-imidazolecarboxamide formyltransferase (EC 2.1.2.3), encoded by Pvag_3482 or Pvag_1653 or Pvag_2254. KEGG R04560.
- (6R)-5,10-methylenetetrahydrofolate + H2O + glycine ⇌ L-serine + (6S)-5,6,7,8-tetrahydrofolate in the intracellular. 5,10-Methylenetetrahydrofolate:glycine hydroxymethyltransferase (EC 2.1.2.1), encoded by Pvag_2298 or Pvag_2529. KEGG R00945.
- NH4(+) + dihydrolipoylprotein + (6R)-5,10-methylenetetrahydrofolate ⇌ (6S)-5,6,7,8-tetrahydrofolate + S(8)-aminomethyldihydrolipoylprotein in the intracellular. S-aminomethyldihydrolipoylprotein:(6S)-tetrahydrofolate aminomethyltransferase (ammonia-forming) (EC 2.1.2.10), encoded by Pvag_2529 or Pvag_2298. KEGG R04125.
- H2O + 10-formyltetrahydrofolate(2-) ⇌ H(+) + formate + (6S)-5,6,7,8-tetrahydrofolate in the intracellular. 10-Formyltetrahydrofolate amidohydrolase (EC 3.5.1.10), encoded by Pvag_1540. KEGG R00944.
- ATP + formate + (6S)-5,6,7,8-tetrahydrofolate ⇌ 10-formyltetrahydrofolate(2-) + ADP + phosphate in the intracellular. Formate:tetrahydrofolate ligase (ADP-forming) (EC 3.5.4.9, 6.3.4.3), encoded by Pvag_1653 or Pvag_2254 or Pvag_3482. KEGG R00943.
- H2O + (6R)-5,10-methenyltetrahydrofolate ⇌ H(+) + 10-formyltetrahydrofolate(2-) in the intracellular. 5,10-Methenyltetrahydrofolate 5-hydrolase (decyclizing) (EC 3.5.4.9, 6.3.4.3), encoded by Pvag_0441. KEGG R01655.
- (6S)-5,6,7,8-tetrahydrofolate + N-formylmethionyl-tRNA(fMet) ⇌ 10-formyltetrahydrofolate(2-) + Met-tRNA(Met) in the intracellular. 10-Formyltetrahydrofolate:L-methionyl-tRNA N-formyltransferase (EC 2.1.2.9), encoded by Pvag_2856. KEGG R03940.
- 2 H(+) + 2 NADPH + folate ⇌ 2 NADP(+) + (6S)-5,6,7,8-tetrahydrofolate in the intracellular. 5,6,7,8-tetrahydrofolate:NADP+ oxidoreductase (EC 1.5.1.3), encoded by Pvag_0087. KEGG R00940.
- (6R)-5,10-methylenetetrahydrofolate + NADP(+) ⇌ (6R)-5,10-methenyltetrahydrofolate + NADPH in the intracellular. 5,10-methylenetetrahydrofolate:NADP+ oxidoreductase (EC 1.5.1.5), encoded by Pvag_0441. KEGG R01220.
- H(+) + ATP + 5-Formyltetrahydrofolate ⇌ H(+) + (6R)-5,10-methenyltetrahydrofolate + ADP + phosphate in the intracellular. 5-Formyltetrahydrofolate cyclo-ligase (ADP-forming) (EC 6.3.3.2), encoded by Pvag_2536. KEGG R02301.
- H2O + (6R)-5,10-methenyltetrahydrofolate ⇌ H(+) + 5-Formyltetrahydrofolate in the intracellular. S-Aminomethyldihydrolipoylprotein:(6S)-tetrahydrofolate aminomethyltransferase (ammonia-forming) (EC 2.1.2.10), encoded by Pvag_2529. KEGG R02300.
- L-glutamate + 5-formimidoyltetrahydrofolate(2-) ⇌ N-formimidoyl-L-glutamate(1-) + (6S)-5,6,7,8-tetrahydrofolate in the intracellular. 5-Formiminotetrahydrofolate:L-glutamate N-formiminotransferase (EC 2.1.2.5, 4.3.1.4), encoded by Pvag_0650. KEGG R02287.
- D-alanine zwitterion + (6R)-5,10-methylenetetrahydrofolate + H2O ⇌ 2-methylserine zwitterion + (6S)-5,6,7,8-tetrahydrofolate in the intracellular. 5,10-Methylenetetrahydrofolate:D-alanine 2-hydroxymethyltransferase (EC 2.1.2.7), encoded by Pvag_2298 or Pvag_2529. KEGG R01225.